Serine biosynthesis in Tepiditoga spiralis sy52

Genome GCF_014701195.1 (Thermotogota); 3 of 4 orthologous groups present.

- SerA, Phosphoglycerate dehydrogenase (COG0111; EC 1.1.1.95): IGS63_RS04560 (WP_190615819.1, 306 aa), IGS63_RS10085 (WP_190614661.1, 321 aa)
  (2R)-3-phosphoglycerate + NAD(+) = 3-phosphooxypyruvate + NADH + H(+)
- SerB, Phosphoserine phosphatase (COG0560; EC 3.1.3.3): IGS63_RS03460 (WP_190615624.1, 219 aa)
  (1) O-phospho-L-serine + H2O = L-serine + phosphate. (2) O-phospho-D-serine + H2O = D-serine + phosphate
- GlyA, Glycine/serine hydroxymethyltransferase (COG0112; EC 2.1.2.1): IGS63_RS00985 (WP_190615191.1, 419 aa)
  (6R)-5,10-methylene-5,6,7,8-tetrahydrofolate + glycine + H2O = (6S)-5,6,7,8-tetrahydrofolate + L-serine
Not found in this genome: SerC (COG1932)
